AGORA2 Clostridium paraputrificum ERR1022469: Cholesterol metabolism
Organism: Clostridium paraputrificum ERR1022469
4 reactions and 8 genes.

- Dimethylallyl diphosphate + Isopentenyl diphosphate → Geranyl diphosphate + Diphosphate in the cytosol. Dimethylallyltranstransferase (EC 2.5.1.1), encoded by unknown genes and (ERR1022469.contigs.RAST.CDS.1861 or ERR1022469.contigs.RAST.CDS.4810).
- Geranyl diphosphate + Isopentenyl diphosphate → Farnesyl diphosphate + Diphosphate in the cytosol. Geranyltranstransferase (EC 2.5.1.10), encoded by (ERR1022469.contigs.RAST.CDS.1861 or ERR1022469.contigs.RAST.CDS.4810) and unknown genes.
- Farnesyl diphosphate + Isopentenyl diphosphate → 2-trans,6-trans,10-trans-geranylgeranyl diphosphate(3-) + Diphosphate in the cytosol. Farnesyltranstransferase (EC 2.5.1.29), encoded by ERR1022469.contigs.RAST.CDS.1502 or ERR1022469.contigs.RAST.CDS.1501.
- Farnesyl diphosphate + Isopentenyl diphosphate → Diphosphate + trans,trans,cis-Geranylgeranyl diphosphate in the cytosol. Farnesyltranstransferase (Trans, Trans, Cis-Geranylgeranyl Diphosphate-Generating) (EC 2.5.1.-), encoded by ERR1022469.contigs.RAST.CDS.2438 or ERR1022469.contigs.RAST.CDS.5506 or ERR1022469.contigs.RAST.CDS.5634 or ERR1022469.contigs.RAST.CDS.7328.